Pathway: Phosphonate and phosphinate metabolism - Bacteroides ovatus
KEGG pathway boa00440
Organism: Bacteroides ovatus (Prokaryotes > Bacteria > Bacteroidota > Bacteroides)
The steps and any description are KEGG's general ones. This genome's genes are matched to them by orthology.
Class: Metabolism > Metabolism of other amino acids

[Reactions]
- Phosphonoacetaldehyde => Acetaldehyde. Phosphonoacetaldehyde + H2O <=> Acetaldehyde + Orthophosphate (R00747, EC 3.11.1.1). Catalysed by phosphonoacetaldehyde hydrolase: phnX (Bovatus_01971).
- alpha-D-Ribose 1,2-cyclic phosphate 5-phosphate => D-Ribose 1,5-bisphosphate. alpha-D-Ribose 1,2-cyclic phosphate 5-phosphate + H2O <=> D-Ribose 1,5-bisphosphate (R10205, EC 3.1.4.55). Catalysed by phosphoribosyl 1,2-cyclic phosphate phosphodiesterase: phnP (Bovatus_01400).
- 2-Aminoethylphosphonate => Phosphonoacetaldehyde. 2-Aminoethylphosphonate + Pyruvate <=> Phosphonoacetaldehyde + L-Alanine (R04152, EC 2.6.1.37). Catalysed by 2-aminoethylphosphonate-pyruvate transaminase: phnW (Bovatus_01972).
